A KEGG organism pathway
Organism: Corynebacterium macclintockiae (Prokaryotes > Bacteria > Actinomycetota > Corynebacterium)
Projected from a reference pathway through KEGG orthologs, so not all of it need apply to this organism.
Only part of this genome's gene assignments is listed here.

Reactions
* Glycerone phosphate => D-Glyceraldehyde 3-phosphate. D-Glyceraldehyde 3-phosphate <=> Glycerone phosphate (R01015, EC 5.3.1.1). Catalysed by triosephosphate isomerase (TIM): tpiA (ACMX9P_05480).
* 1D-myo-Inositol 3-phosphate => 1-Phosphatidyl-1D-myo-inositol 3-phosphate. 1D-myo-Inositol 3-phosphate + CDP-diacylglycerol <=> 1-Phosphatidyl-1D-myo-inositol 3-phosphate + CMP (R13328, EC 2.7.8.-). Catalysed by phosphatidylinositol phosphate synthase: pgsA (ACMX9P_05155).

Name of this pathway: Inositol phosphate metabolism - Corynebacterium macclintockiae
KEGG pathway cmal00562
Class: Metabolism > Carbohydrate metabolism
